A KEGG organism pathway
Organism: Haemophilus seminalis (Prokaryotes > Bacteria > other Gammaproteobacteria > Haemophilus)
Genes are placed on KEGG's reference pathway by orthology. The organism may not use every step.

[Reaction sequence 1]
Step 1: Pantothenate => D-4'-Phosphopantothenate. ATP + Pantothenate <=> ADP + D-4'-Phosphopantothenate (R03018, EC 2.7.1.33). Catalysed by type I pantothenate kinase: coaA (L3077_01855).
Step 2: D-4'-Phosphopantothenate => (R)-4'-Phosphopantothenoyl-L-cysteine. CTP + D-4'-Phosphopantothenate + L-Cysteine <=> CMP + Diphosphate + (R)-4'-Phosphopantothenoyl-L-cysteine (R04231, EC 6.3.2.5). Catalysed by phosphopantothenoylcysteine decarboxylase / phosphopantothenate---cysteine ligase: coaBC (L3077_09065).
Step 3: (R)-4'-Phosphopantothenoyl-L-cysteine => Pantetheine 4'-phosphate. (R)-4'-Phosphopantothenoyl-L-cysteine <=> Pantetheine 4'-phosphate + CO2 (R03269, EC 4.1.1.36). Catalysed by phosphopantothenoylcysteine decarboxylase / phosphopantothenate---cysteine ligase: coaBC.
Step 4: Pantetheine 4'-phosphate <=> Dephospho-CoA. ATP + Pantetheine 4'-phosphate <=> Diphosphate + Dephospho-CoA (R03035, EC 2.7.7.3). Catalysed by pantetheine-phosphate adenylyltransferase: coaD (L3077_01645).
Step 5: Dephospho-CoA => CoA. ATP + Dephospho-CoA <=> ADP + CoA (R00130, EC 2.7.1.24). Catalysed by dephospho-CoA kinase: coaE (L3077_01045).

[Further reactions]
  L-Valine <=> 3-Methyl-2-oxobutanoic acid. L-Valine + 2-Oxoglutarate <=> 3-Methyl-2-oxobutanoic acid + L-Glutamate (R01214, EC 2.6.1.42). Catalysed by branched-chain amino acid aminotransferase: L3077_05100.
  Pantetheine 4'-phosphate <=> Dephospho-CoA. Dephospho-CoA + H2O <=> Pantetheine 4'-phosphate + AMP (R03036, EC 3.6.1.9). Catalysed by nucleoside triphosphate diphosphatase: mazG (L3077_00570).
  CoA + Apo-[acyl-carrier protein] => Acyl-carrier protein + Adenosine 3',5'-bisphosphate. CoA + Apo-[acyl-carrier protein] <=> Adenosine 3',5'-bisphosphate + Acyl-carrier protein (R01625, EC 2.7.8.-). Catalysed by 4'-phosphopantetheinyl transferase: L3077_04435.
  Pyruvate => (S)-2-Acetolactate. (S)-2-Acetolactate + CO2 <=> 2 Pyruvate (R00226, EC 2.2.1.6). Catalysed by acetolactate synthase I/II/III large subunit: ilvG (L3077_02450), L3077_07195; acetolactate synthase I/III small subunit: ilvN (L3077_07190); acetolactate synthase II small subunit: ilvM (L3077_02445).
  (S)-2-Acetolactate => (R)-2,3-Dihydroxy-3-methylbutanoate. (R)-2,3-Dihydroxy-3-methylbutanoate + NADP+ <=> (S)-2-Acetolactate + NADPH + H+ (R04439, EC 1.1.1.86). Catalysed by ketol-acid reductoisomerase: ilvC (L3077_01795).
  (R)-2,3-Dihydroxy-3-methylbutanoate => 3-Methyl-2-oxobutanoic acid. (R)-2,3-Dihydroxy-3-methylbutanoate <=> 3-Methyl-2-oxobutanoic acid + H2O (R04441, EC 4.2.1.9). Catalysed by dihydroxy-acid dehydratase: ilvD (L3077_02440).
  Pantetheine => Pantetheine 4'-phosphate. ATP + Pantetheine <=> ADP + Pantetheine 4'-phosphate (R02971, EC 2.7.1.33). Catalysed by type I pantothenate kinase: coaA.
  N-((R)-Pantothenoyl)-L-cysteine => (R)-4'-Phosphopantothenoyl-L-cysteine. ATP + N-((R)-Pantothenoyl)-L-cysteine <=> ADP + (R)-4'-Phosphopantothenoyl-L-cysteine (R04391, EC 2.7.1.33). Catalysed by type I pantothenate kinase: coaA.

The pathway described above: Pantothenate and CoA biosynthesis - Haemophilus seminalis
KEGG pathway hsem00770
Class: Metabolism > Metabolism of cofactors and vitamins

[Modules complete in this genome]
  Valine/isoleucine biosynthesis, pyruvate => valine / 2-oxobutanoate => isoleucine (M00019)
  Coenzyme A biosynthesis, pantothenate => CoA (M00120)
